# Carbon fixation in photosynthetic organisms - Brevibacterium koreense
KEGG pathway bkr00710
Organism: Brevibacterium koreense (Prokaryotes > Bacteria > Actinomycetota > Brevibacterium)
Genes are placed on KEGG's reference pathway by orthology. The organism may not use every step.
Class: Metabolism > Energy metabolism

Reductive pentose phosphate cycle (Calvin cycle) (module M00165, partly present)
Step 1: CO2 + D-Ribulose 1,5-bisphosphate => 3-Phospho-D-glycerate. Reaction R00024. No gene is listed for this step.
Step 2: 3-Phospho-D-glycerate => 3-Phospho-D-glyceroyl phosphate. ATP + 3-Phospho-D-glycerate <=> ADP + 3-Phospho-D-glyceroyl phosphate (R01512, EC 2.7.2.3). Catalysed by phosphoglycerate kinase: AAFP32_08695.
Step 3: 3-Phospho-D-glyceroyl phosphate => D-Glyceraldehyde 3-phosphate. D-Glyceraldehyde 3-phosphate + Orthophosphate + NAD+ <=> 3-Phospho-D-glyceroyl phosphate + NADH + H+ (R01061, EC 1.2.1.12). Catalysed by glyceraldehyde 3-phosphate dehydrogenase (phosphorylating): gap (AAFP32_08700), AAFP32_09290, gap (AAFP32_14300).
Step 4: D-Glyceraldehyde 3-phosphate <=> Glycerone phosphate (R01015, EC 5.3.1.1). Catalysed by triosephosphate isomerase (TIM): tpiA (AAFP32_08690).
Step 5: D-Glyceraldehyde 3-phosphate + Glycerone phosphate => D-Fructose 1,6-bisphosphate. D-Fructose 1,6-bisphosphate <=> Glycerone phosphate + D-Glyceraldehyde 3-phosphate (R01068, EC 4.1.2.13). Catalysed by fructose-bisphosphate aldolase, class II: fbaA (AAFP32_14915).
Step 6: D-Fructose 1,6-bisphosphate => D-Fructose 6-phosphate. D-Fructose 1,6-bisphosphate + H2O <=> D-Fructose 6-phosphate + Orthophosphate (R00762, EC 3.1.3.11). Catalysed by fructose-1,6-bisphosphatase II: glpX (AAFP32_06260).
Step 7: D-Fructose 6-phosphate + D-Glyceraldehyde 3-phosphate <=> D-Erythrose 4-phosphate + D-Xylulose 5-phosphate (R01067, EC 2.2.1.1). Catalysed by transketolase: tkt (AAFP32_08670).
Step 8: D-Erythrose 4-phosphate + Glycerone phosphate => Sedoheptulose 1,7-bisphosphate. Sedoheptulose 1,7-bisphosphate <=> Glycerone phosphate + D-Erythrose 4-phosphate (R01829, EC 4.1.2.13). Catalysed by fructose-bisphosphate aldolase, class II: fbaA.
Step 9: From the product of step 7: D-Erythrose 4-phosphate + D-Fructose 6-phosphate => Sedoheptulose 7-phosphate + D-Glyceraldehyde 3-phosphate. Sedoheptulose 7-phosphate + D-Glyceraldehyde 3-phosphate <=> D-Erythrose 4-phosphate + D-Fructose 6-phosphate (R08575, EC 2.2.1.2). Catalysed by transaldolase: tal (AAFP32_08675).
Step 10: From the product of step 8: Sedoheptulose 1,7-bisphosphate => Sedoheptulose 7-phosphate. Reaction R01845. No gene is listed for this step.
Step 11: Sedoheptulose 7-phosphate + D-Glyceraldehyde 3-phosphate <=> D-Ribose 5-phosphate + D-Xylulose 5-phosphate (R01641, EC 2.2.1.1). Catalysed by transketolase: tkt.
Step 12: D-Ribose 5-phosphate <=> D-Ribulose 5-phosphate (R01056, EC 5.3.1.6). Catalysed by ribose 5-phosphate isomerase B: AAFP32_07330.
Step 13: From the product of step 11: D-Xylulose 5-phosphate => D-Ribulose 5-phosphate. D-Ribulose 5-phosphate <=> D-Xylulose 5-phosphate (R01529, EC 5.1.3.1). Catalysed by ribulose-phosphate 3-epimerase: rpe (AAFP32_08885).
Step 14: D-Ribulose 5-phosphate => D-Ribulose 1,5-bisphosphate. Reaction R01523. No gene is listed for this step.

Further reactions
  Oxaloacetate => (S)-Malate. (S)-Malate + NAD+ <=> Oxaloacetate + NADH + H+ (R00342, EC 1.1.1.37). Catalysed by malate dehydrogenase: AAFP32_13005.
